Pathway: Inositol phosphate metabolism - Tetrapisispora phaffii
KEGG pathway tpf00562
Organism: Tetrapisispora phaffii (Eukaryotes > Fungi > Ascomycetes > Saccharomycetes)
Genes are placed on KEGG's reference pathway by orthology. The organism may not use every step.
Class: Metabolism > Carbohydrate metabolism

Inositol phosphate metabolism, PI=> PIP2 => Ins(1,4,5)P3 => Ins(1,3,4,5)P4 (module M00130, partly present)
1) 1-Phosphatidyl-D-myo-inositol => 1-Phosphatidyl-1D-myo-inositol 4-phosphate. ATP + 1-Phosphatidyl-D-myo-inositol <=> ADP + 1-Phosphatidyl-1D-myo-inositol 4-phosphate (R03361, EC 2.7.1.67). Catalysed by phosphatidylinositol 4-kinase A: TPHA0F00400 (TPHA_0F00400); phosphatidylinositol 4-kinase B: TPHA0B04460 (TPHA_0B04460).
2) 1-Phosphatidyl-1D-myo-inositol 4-phosphate => 1-Phosphatidyl-D-myo-inositol 4,5-bisphosphate. ATP + 1-Phosphatidyl-1D-myo-inositol 4-phosphate <=> ADP + 1-Phosphatidyl-D-myo-inositol 4,5-bisphosphate (R03469, EC 2.7.1.68). Catalysed by 1-phosphatidylinositol-4-phosphate 5-kinase: TPHA0L01040 (TPHA_0L01040).
3) 1-Phosphatidyl-D-myo-inositol 4,5-bisphosphate => D-myo-Inositol 1,4,5-trisphosphate. 1-Phosphatidyl-D-myo-inositol 4,5-bisphosphate + H2O <=> D-myo-Inositol 1,4,5-trisphosphate + 1,2-Diacyl-sn-glycerol (R03435, EC 3.1.4.11). Catalysed by phosphatidylinositol phospholipase C, delta: TPHA0J00210 (TPHA_0J00210).
4) D-myo-Inositol 1,4,5-trisphosphate => 1D-myo-Inositol 1,3,4,5-tetrakisphosphate. Reaction R03433. No gene is listed for this step.

Further reactions
- 1D-myo-Inositol 3-phosphate => myo-Inositol. 1D-myo-Inositol 3-phosphate + H2O <=> myo-Inositol + Orthophosphate (R01187, EC 3.1.3.25). Catalysed by myo-inositol-1(or 4)-monophosphatase: TPHA0D01720 (TPHA_0D01720), TPHA0E02190 (TPHA_0E02190).
- 1D-myo-Inositol 1,3,4,6-tetrakisphosphate => 1D-myo-Inositol 1,3,4,5,6-pentakisphosphate. ATP + 1D-myo-Inositol 1,3,4,6-tetrakisphosphate <=> ADP + 1D-myo-Inositol 1,3,4,5,6-pentakisphosphate (R03478, EC 2.7.1.140). Catalysed by inositol-polyphosphate multikinase: TPHA0C02470 (TPHA_0C02470).
- 1D-myo-Inositol 1,3,4,5,6-pentakisphosphate => Phytic acid. Phytic acid + ADP <=> 1D-myo-Inositol 1,3,4,5,6-pentakisphosphate + ATP (R05202, EC 2.7.1.158). Catalysed by inositol-pentakisphosphate 2-kinase: TPHA0D02010 (TPHA_0D02010).
- 1-Phosphatidyl-D-myo-inositol => Inositol 1-phosphate. 1-Phosphatidyl-D-myo-inositol + H2O <=> Inositol 1-phosphate + 1,2-Diacyl-sn-glycerol (R03332, EC 3.1.4.11). Catalysed by phosphatidylinositol phospholipase C, delta: TPHA0J00210.
- Inositol 1-phosphate => myo-Inositol. Inositol 1-phosphate + H2O <=> myo-Inositol + Orthophosphate (R01185, EC 3.1.3.25). Catalysed by myo-inositol-1(or 4)-monophosphatase: TPHA0D01720, TPHA0E02190.
- Glycerone phosphate => D-Glyceraldehyde 3-phosphate. D-Glyceraldehyde 3-phosphate <=> Glycerone phosphate (R01015, EC 5.3.1.1). Catalysed by triosephosphate isomerase (TIM): TPHA0M01210 (TPHA_0M01210).
- myo-Inositol => 1-Phosphatidyl-D-myo-inositol. CDP-diacylglycerol + myo-Inositol <=> CMP + 1-Phosphatidyl-D-myo-inositol (R01802, EC 2.7.8.11). Catalysed by CDP-diacylglycerol--inositol 3-phosphatidyltransferase: TPHA0D02940 (TPHA_0D02940), TPHA0D03985 (TPHA_0D03985).
- 1-Phosphatidyl-D-myo-inositol => 1-Phosphatidyl-1D-myo-inositol 3-phosphate. ATP + 1-Phosphatidyl-D-myo-inositol <=> ADP + 1-Phosphatidyl-1D-myo-inositol 3-phosphate (R03362, EC 2.7.1.137). Catalysed by phosphatidylinositol 3-kinase: TPHA0C02310 (TPHA_0C02310).
- 1-Phosphatidyl-1D-myo-inositol 3-phosphate => 1-Phosphatidyl-D-myo-inositol. 1-Phosphatidyl-1D-myo-inositol 3-phosphate + H2O <=> 1-Phosphatidyl-D-myo-inositol + Orthophosphate (R03363, EC 3.1.3.67). Catalysed by phosphatidylinositol-3,4,5-trisphosphate 3-phosphatase and dual-specificity protein phosphatase PTEN: TPHA0F01890 (TPHA_0F01890).
- Phosphatidylinositol-3,4,5-trisphosphate => 1-Phosphatidyl-D-myo-inositol 4,5-bisphosphate. Phosphatidylinositol-3,4,5-trisphosphate + H2O <=> 1-Phosphatidyl-D-myo-inositol 4,5-bisphosphate + Orthophosphate (R04513, EC 3.1.3.67). Catalysed by phosphatidylinositol-3,4,5-trisphosphate 3-phosphatase and dual-specificity protein phosphatase PTEN: TPHA0F01890.
- 1-Phosphatidyl-D-myo-inositol 4,5-bisphosphate => 1-Phosphatidyl-1D-myo-inositol 4-phosphate. 1-Phosphatidyl-D-myo-inositol 4,5-bisphosphate + H2O <=> 1-Phosphatidyl-1D-myo-inositol 4-phosphate + Orthophosphate (R04404, EC 3.1.3.36). Catalysed by synaptojanin: TPHA0B02960 (TPHA_0B02960), TPHA0F01750 (TPHA_0F01750), TPHA0L00740 (TPHA_0L00740).
- 1-Phosphatidyl-1D-myo-inositol 3-phosphate => 1-Phosphatidyl-1D-myo-inositol 3,5-bisphosphate. ATP + 1-Phosphatidyl-1D-myo-inositol 3-phosphate <=> ADP + 1-Phosphatidyl-1D-myo-inositol 3,5-bisphosphate (R05802, EC 2.7.1.150). Catalysed by 1-phosphatidylinositol-3-phosphate 5-kinase: TPHA0A02260 (TPHA_0A02260).
- 1-Phosphatidyl-1D-myo-inositol 3,5-bisphosphate => 1-Phosphatidyl-1D-myo-inositol 5-phosphate. 1-Phosphatidyl-1D-myo-inositol 3,5-bisphosphate + H2O <=> 1-Phosphatidyl-1D-myo-inositol 5-phosphate + Orthophosphate (R10928, EC 3.1.3.95). Catalysed by myotubularin-related protein 6/7/8: TPHA0I02940 (TPHA_0I02940).
- Phosphatidylinositol-3,4,5-trisphosphate => 1-Phosphatidyl-1D-myo-inositol 3,4-bisphosphate. Phosphatidylinositol-3,4,5-trisphosphate + H2O <=> 1-Phosphatidyl-1D-myo-inositol 3,4-bisphosphate + Orthophosphate (R09827, EC 3.1.3.36). Catalysed by synaptojanin: TPHA0B02960, TPHA0F01750, TPHA0L00740.
- 1-Phosphatidyl-1D-myo-inositol 3,5-bisphosphate => 1-Phosphatidyl-1D-myo-inositol 3-phosphate. 1-Phosphatidyl-1D-myo-inositol 3,5-bisphosphate + H2O <=> 1-Phosphatidyl-1D-myo-inositol 3-phosphate + Orthophosphate (R12124, EC 3.1.3.-). Catalysed by phosphatidylinositol 3,5-bisphosphate 5-phosphatase: TPHA0P01540 (TPHA_0P01540).
- 1-Phosphatidyl-1D-myo-inositol 4-phosphate => 1-Phosphatidyl-D-myo-inositol. 1-Phosphatidyl-1D-myo-inositol 4-phosphate + H2O <=> 1-Phosphatidyl-D-myo-inositol + Orthophosphate (R11680, EC 3.1.3.-). Catalysed by phosphatidylinositol 4-phosphatase: TPHA0F03640 (TPHA_0F03640).
- myo-Inositol 4-phosphate => myo-Inositol. myo-Inositol 4-phosphate + H2O <=> myo-Inositol + Orthophosphate (R01186, EC 3.1.3.25). Catalysed by myo-inositol-1(or 4)-monophosphatase: TPHA0D01720, TPHA0E02190.
- D-myo-Inositol 1,4,5-trisphosphate => 1D-myo-Inositol 1,4,5,6-tetrakisphosphate. ATP + D-myo-Inositol 1,4,5-trisphosphate <=> ADP + 1D-myo-Inositol 1,4,5,6-tetrakisphosphate (R05800, EC 2.7.1.151). Catalysed by inositol-polyphosphate multikinase: TPHA0C02470.
- 1D-myo-Inositol 1,4,5,6-tetrakisphosphate => 1D-myo-Inositol 1,3,4,5,6-pentakisphosphate. ATP + 1D-myo-Inositol 1,4,5,6-tetrakisphosphate <=> ADP + 1D-myo-Inositol 1,3,4,5,6-pentakisphosphate (R05801, EC 2.7.1.151). Catalysed by inositol-polyphosphate multikinase: TPHA0C02470.
- Phytic acid => 1-Diphosinositol pentakisphosphate. ATP + Phytic acid <=> ADP + 1-Diphosinositol pentakisphosphate (R05799, EC 2.7.4.24). Catalysed by inositol-hexakisphosphate/diphosphoinositol-pentakisphosphate 1-kinase: TPHA0B02070 (TPHA_0B02070).
- 1-Diphosinositol pentakisphosphate => 1D-myo-Inositol 1,5-bis(diphosphate) 2,3,4,6-tetrakisphosphate. ATP + 1-Diphosinositol pentakisphosphate <=> ADP + 1D-myo-Inositol 1,5-bis(diphosphate) 2,3,4,6-tetrakisphosphate (R10548, EC 2.7.4.21). Catalysed by inositol-hexakisphosphate 5-kinase: TPHA0A04130 (TPHA_0A04130).
- Phytic acid => 5-PP-InsP5. ATP + Phytic acid <=> ADP + 5-PP-InsP5 (R09087, EC 2.7.4.21). Catalysed by inositol-hexakisphosphate 5-kinase: TPHA0A04130.
- 5-PP-InsP5 => 1D-myo-Inositol 1,5-bis(diphosphate) 2,3,4,6-tetrakisphosphate. ATP + 5-PP-InsP5 <=> ADP + 1D-myo-Inositol 1,5-bis(diphosphate) 2,3,4,6-tetrakisphosphate (R08964, EC 2.7.4.24). Catalysed by inositol-hexakisphosphate/diphosphoinositol-pentakisphosphate 1-kinase: TPHA0B02070.
- D-Glucose 6-phosphate <=> 1D-myo-Inositol 3-phosphate (R07324, EC 5.5.1.4). Catalysed by myo-inositol-1-phosphate synthase: TPHA0A02880 (TPHA_0A02880).

Compounds on the reference map, across all species
Acetyl-CoA; D-Glucose 6-phosphate; Glycerone phosphate; D-Glyceraldehyde 3-phosphate; myo-Inositol; D-Glucuronate; 3-Oxopropanoate; D-Tagaturonate; 1,2-Diacyl-sn-glycerol; 2,4,6/3,5-Pentahydroxycyclohexanone; Inositol 1-phosphate; 1-Phosphatidyl-D-myo-inositol; Phytic acid; 1D-myo-Inositol 1,4-bisphosphate; 1D-myo-Inositol 1,3,4-trisphosphate; D-myo-Inositol 1,4,5-trisphosphate; 1D-myo-Inositol 1,3,4,5-tetrakisphosphate; 1-Phosphatidyl-1D-myo-inositol 4-phosphate; 1D-myo-Inositol 1,3,4,5,6-pentakisphosphate; myo-Inositol 4-phosphate; D-Bornesitol; L-Bornesitol; 1D-myo-Inositol 3-phosphate; D-myo-Inositol 1,3-bisphosphate; D-myo-Inositol 3,4-bisphosphate; 3D-3,5/4-Trihydroxycyclohexane-1,2-dione; 1D-myo-Inositol 1,3,4,6-tetrakisphosphate; 1D-myo-Inositol 3,4,5,6-tetrakisphosphate; 1-Phosphatidyl-1D-myo-inositol 3-phosphate; D-myo-Inositol 1,2,4,5,6-pentakisphosphate; Inositol 1,2,3,5,6-pentakisphosphate; 1-Phosphatidyl-D-myo-inositol 4,5-bisphosphate; Phosphatidylinositol-3,4,5-trisphosphate; scyllo-Inositol; 2-Deoxy-5-keto-D-gluconic acid; 2-Deoxy-5-keto-D-gluconic acid 6-phosphate; 1-Phosphatidyl-1D-myo-inositol 3,4-bisphosphate; 1D-myo-Inositol 1,4,5,6-tetrakisphosphate; 1-Phosphatidyl-1D-myo-inositol 3,5-bisphosphate; 1-Phosphatidyl-1D-myo-inositol 5-phosphate; 5-Deoxy-D-glucuronate; CDP-1L-myo-inositol; Bis(1L-myo-inositol)-3,1'-phosphate 1-phosphate; 1D-chiro-Inositol; 1-Keto-D-chiro-inositol; 3-Dehydro-scyllo-inosose; 5-Dehydro-L-gluconate

Related pathways
- Glycolysis / Gluconeogenesis; Citrate cycle (TCA cycle); Pentose and glucuronate interconversions; Glycerophospholipid metabolism
